Clusters of the STRING functional association network
Organism: Pseudoalteromonas rubra
Each line gives the genes, then the name.

ALU44951.1, ALU41781.1, ALU41782.1, ALU41783.1, ALU41784.1, ALU41787.1, rlmL, ALU41789.1, ALU41790.1, ALU41791.1, ALU44577.1 -> Mostly uncharacterized, incl. THUMP domain, and Patched family
ALU41781.1, ALU41782.1, ALU41783.1, ALU41784.1, ALU44577.1 -> Mixed, incl. Patched family, and Outer membrane lipoprotein-sorting protein
ALU41787.1, rlmL, ALU41789.1, ALU41790.1, ALU41791.1 -> Mixed, incl. THUMP domain, and Valyl-tRNA synthetase, tRNA-binding arm superfamily
ALU42599.1, ALU42600.1, ALU42631.1, ALU42632.1, ALU42633.1, ALU42634.1, ALU42635.1, ALU43818.1, ALU43819.1, ALU44042.1, ALU44043.1, ALU44307.1, ALU45488.1, ALU45489.1 -> Mixed, incl. Type II transport protein GspH, and OsmC/Ohr family
ALU42599.1, ALU42600.1, ALU43818.1, ALU43819.1, ALU44307.1 -> Type II transport protein GspH, and OsmC/Ohr family
ALU42631.1, ALU42632.1, ALU42633.1, ALU42634.1, ALU42635.1 -> Mixed, incl. Histone deacetylase 11, and ATP-dependent helicase, C-terminal
ALU41762.1, ALU41809.1, ALU41905.1, ALU41906.1, ALU41907.1, ALU41908.1, ALU41909.1, ALU41910.1, ALU41911.1, ALU41912.1, ALU41921.1, ALU41922.1, ALU41923.1, ALU41924.1, ALU41925.1, ALU41926.1, ALU41927.1, ALU41931.1, ALU41933.1, ALU41936.1, ALU41938.1, ALU41941.1, ALU42117.1, ALU42248.1, ALU42256.1, ALU42257.1, ALU42258.1, ALU42259.1, ALU42260.1, ALU42340.1, ALU42522.1, ALU42540.1, ALU42541.1, ALU42542.1, ALU42543.1, ALU42544.1, ALU42545.1, ALU42546.1, ALU43053.1, ALU43054.1, ALU45036.1, ALU43055.1, ALU45046.1, ALU43252.1, ALU43292.1, ALU43531.1, ALU43533.1, ALU43654.1, ALU43769.1, ALU43770.1, ALU43796.1, ALU43922.1, ALU45098.1, ALU43934.1, ALU44132.1, ALU44381.1, ALU45669.1, ALU46045.1 -> Mostly uncharacterized, incl. Cytolysis, and Pilus assembly
ALU41762.1, ALU41809.1, ALU41905.1, ALU41906.1, ALU41907.1, ALU41908.1, ALU41909.1, ALU41910.1, ALU41911.1, ALU41912.1, ALU41921.1, ALU41922.1, ALU41923.1, ALU41924.1, ALU41925.1, ALU41926.1, ALU41927.1, ALU41931.1, ALU41933.1, ALU41936.1, ALU41938.1, ALU41941.1, ALU42248.1, ALU42256.1, ALU42257.1, ALU42258.1, ALU42259.1, ALU42260.1, ALU42522.1, ALU42540.1, ALU42541.1, ALU42542.1, ALU42543.1, ALU42544.1, ALU42545.1, ALU42546.1, ALU45046.1, ALU43252.1, ALU43292.1, ALU43531.1, ALU43533.1, ALU43654.1, ALU43796.1, ALU43922.1, ALU45098.1, ALU43934.1, ALU44132.1, ALU44381.1, ALU45669.1, ALU46045.1 -> Mixed, incl. Cytolysis, and Coiled coil
ALU41762.1, ALU41809.1, ALU41905.1, ALU41906.1, ALU41907.1, ALU41908.1, ALU41909.1, ALU41910.1, ALU41911.1, ALU41912.1, ALU41921.1, ALU41922.1, ALU41923.1, ALU41924.1, ALU41925.1, ALU41926.1, ALU41927.1, ALU41931.1, ALU41933.1, ALU41936.1, ALU41938.1, ALU41941.1, ALU42248.1, ALU42256.1, ALU42257.1, ALU42258.1, ALU42259.1, ALU42260.1, ALU42522.1, ALU45046.1, ALU43252.1, ALU43292.1, ALU43531.1, ALU43533.1, ALU43654.1, ALU43796.1, ALU43922.1, ALU45098.1, ALU43934.1, ALU44132.1, ALU44381.1, ALU45669.1, ALU46045.1 -> Mixed, incl. Coiled coil, and AAA domain
ALU41762.1, ALU41809.1, ALU41905.1, ALU41906.1, ALU41907.1, ALU41908.1, ALU41909.1, ALU41910.1, ALU41911.1, ALU41912.1, ALU41931.1, ALU41933.1, ALU41936.1, ALU41938.1, ALU41941.1, ALU42248.1, ALU42256.1, ALU42257.1, ALU42258.1, ALU42259.1, ALU42260.1, ALU42522.1, ALU45046.1, ALU43252.1, ALU43292.1, ALU43531.1, ALU43533.1, ALU43654.1, ALU43796.1, ALU43934.1, ALU44132.1, ALU44381.1, ALU45669.1, ALU46045.1 -> Mostly uncharacterized, incl. AAA domain, and ANK repeat
ALU41762.1, ALU41809.1, ALU41931.1, ALU41933.1, ALU41936.1, ALU41938.1, ALU41941.1, ALU42248.1, ALU42256.1, ALU42257.1, ALU42258.1, ALU42259.1, ALU42260.1, ALU42522.1, ALU45046.1, ALU43252.1, ALU43292.1, ALU43531.1, ALU43533.1, ALU43654.1, ALU43796.1, ALU43934.1, ALU44132.1, ALU44381.1, ALU45669.1, ALU46045.1 -> Mostly uncharacterized, incl. AAA domain, and ANK repeat
ALU41931.1, ALU41933.1, ALU41936.1, ALU41938.1, ALU41941.1, ALU42248.1, ALU42522.1, ALU45046.1, ALU43252.1, ALU43292.1, ALU43533.1, ALU43796.1, ALU43934.1, ALU44132.1, ALU44381.1, ALU45669.1, ALU46045.1 -> Mostly uncharacterized, incl. AAA domain, and ANK repeat
ALU41931.1, ALU41933.1, ALU41936.1, ALU41938.1, ALU41941.1, ALU42522.1, ALU45046.1, ALU43796.1, ALU44381.1, ALU45669.1 -> Mixed, incl. AAA domain, and ANK repeat
ALU41931.1, ALU41933.1, ALU41936.1, ALU41938.1, ALU41941.1 -> Mixed, incl. Endonuclease activity, and Proteolysis
ALU42256.1, ALU42257.1, ALU42258.1, ALU42259.1, ALU42260.1 -> Mixed, incl. Na(+)/H(+) antiporter NhaD-like, and ATP-dependent activity
ALU41905.1, ALU41907.1, ALU41908.1, ALU41909.1, ALU41910.1 -> Protein processing, and Coiled coil
lpxC, tsf, pyrH, frr, ALU44866.1, ALU44867.1, ALU44869.1, bamA, ALU44871.1, lpxD, fabZ, ALU44874.1, lpxB, rnhB -> Mixed, incl. Lipid A biosynthetic process, and Protein insertion into membrane
ALU41921.1, ALU41922.1, ALU41923.1, ALU41924.1, ALU41925.1 -> Mixed, incl. AAA domain (dynein-related subfamily), and Mu transposase, C-terminal
ALU44866.1, ALU44867.1, ALU44869.1, bamA, ALU44871.1 -> Mixed, incl. PDZ domain 6, and Surface antigen D15-like
ALU42540.1, ALU42541.1, ALU42542.1, ALU42543.1, ALU42544.1, ALU42545.1, ALU42546.1 -> Mixed, incl. Programmed cell death, and Conserved TM helix
ALU42117.1, ALU42340.1, ALU43053.1, ALU43054.1, ALU45036.1, ALU43055.1 -> Pilus assembly, and O-acetyltransferase activity
ALU41942.1, ALU41943.1, ALU41944.1, ALU41945.1, ALU41946.1, ALU41947.1, ALU41948.1, ALU41949.1, ALU41950.1, ALU41951.1 -> Mixed, incl. Viral process, and Protein of unknown function (DUF2971)
ALU41945.1, ALU41946.1, ALU41947.1, ALU41948.1, ALU41949.1 -> Viral process, and Amidase activity
ALU41470.1, ALU44983.1, ALU42237.1, ALU42238.1, ALU43889.1, ALU43890.1 -> Mixed, incl. dGTPase activity, and NodB homology domain
ALU42078.1, ALU42079.1, ALU42276.1, ALU42277.1, sixA, ALU42671.1, ALU42694.1, ALU42695.1, ALU42696.1, ALU42697.1, ALU42769.1, ALU42770.1, ALU42771.1, ALU42772.1, ALU42773.1, slmA, ALU43280.1, ALU44275.1, ALU44276.1, ALU44277.1, ALU44278.1 -> Mostly uncharacterized, incl. Ubiquinone binding, and Phosphoglycerate mutase family
sixA, ALU42671.1, slmA, ALU43280.1, ALU44275.1, ALU44276.1, ALU44277.1, ALU44278.1 -> Mixed, incl. Phosphoglycerate mutase family, and Peptidase M16, zinc-binding site
ALU42769.1, ALU42770.1, ALU42771.1, ALU42772.1, ALU42773.1 -> Mixed, incl. Phosphoenolpyruvate-protein phosphotransferase activity, and Flavodoxin
ALU41989.1, ALU43705.1, ALU43707.1, xerC, ALU43709.1, ALU43712.1, cyaY, ALU45084.1, ALU43714.1, ALU43717.1 -> Mixed, incl. Riboflavin metabolism, and DNA integration
ALU41989.1, ALU43705.1, ALU43707.1, xerC, ALU43709.1 -> Mixed, incl. DNA integration, and Aspartic peptidase, active site
ALU43712.1, cyaY, ALU45084.1, ALU43714.1, ALU43717.1 -> Mixed, incl. Ferric iron binding, and Heme metabolic process
ALU41953.1, ALU41954.1, ALU41955.1, ALU41956.1, ALU43310.1, ALU43311.1, ALU43312.1, ALU43313.1, ALU43314.1, ALU43315.1, ALU43316.1, ALU43317.1, ALU45060.1, ALU44222.1, ALU44223.1, ALU44225.1, ALU44226.1, ALU44227.1, ALU44228.1 -> Mostly uncharacterized, incl. RNA capping, and MAPEG family
ALU41953.1, ALU41954.1, ALU41955.1, ALU41956.1, ALU43310.1, ALU43311.1, ALU43312.1, ALU43313.1, ALU43314.1, ALU43315.1, ALU43316.1, ALU43317.1, ALU45060.1 -> Mostly uncharacterized, incl. MAPEG family, and SpoOM protein
ALU43310.1, ALU43312.1, ALU43313.1, ALU43314.1, ALU43315.1, ALU43316.1 -> Mixed, incl. Domain of Unknown Function (DUF350) , and PspA/IM30
lpxC, lpxD, fabZ, ALU44874.1, lpxB -> Lipid A biosynthetic process
ALU44222.1, ALU44223.1, ALU44225.1, ALU44226.1, ALU44227.1, ALU44228.1 -> Mixed, incl. RNA capping, and GlnD PII-uridylyltransferase
ALU41560.1, ALU41758.1, ALU41759.1, ALU42398.1, ALU42399.1, ALU43700.1, ALU43702.1, ALU44146.1, ALU44148.1, ALU45533.1, ALU45534.1, ALU45535.1, ALU45660.1, ALU45692.1 -> Mixed, incl. Protein of unknown function DUF1800, and Protein of unknown function DUF1501
ALU41560.1, ALU41758.1, ALU41759.1, ALU42398.1, ALU42399.1, ALU45692.1 -> Protein of unknown function DUF1800, and Protein of unknown function DUF1501
ALU43700.1, ALU43702.1, ALU45533.1, ALU45534.1, ALU45535.1 -> Mixed, incl. Penicillin/GL-7-ACA/AHL acylase, and Mce/MlaD
ALU41774.1, ALU41775.1, ALU42506.1, ALU42507.1, ALU42508.1, ALU42509.1, ALU44736.1, ALU44737.1, ALU44738.1, ALU44739.1, ALU44740.1, ALU44741.1, ALU44742.1, ALU44743.1 -> Mixed, incl. ATP synthesis coupled electron transport, and Solute:cation antiporter activity
ALU44738.1, ALU44739.1, ALU44740.1, ALU44741.1, ALU44742.1, ALU44743.1 -> Cation:cation antiporter activity, and Proton-conducting membrane transporter
